EMBL GEMs Bacillus niacini NBRC 15566: NAD Metabolism
Organism: Bacillus niacini NBRC 15566
4 reactions and 4 genes.
The model file names no subsystems; reactions are grouped by the subsystem or pathway that their identifiers have in BiGG, VMH, KEGG or MetaCyc, so a group may be only a fragment of its pathway.

1. Nicotinamide ribonucleotide phosphohydrolase, EC 3.1.3.5
   H2O + NMN => Phosphate + N Ribosylnicotinamide C11H15N2O5  (cytosol)
   Genes: WP_034677216.1

2. Purine nucleoside phosphorylase, EC 2.4.2.1
   Phosphate + N Ribosylnicotinamide C11H15N2O5 <=> H+ + Nicotinamide + Alpha-D-Ribose 1-phosphate  (cytosol)
   Genes: WP_063251249.1 or WP_063251770.1 or deoD [WP_063253024_1]

3. Nicotinate D-ribonucleotide synthase (ATP), EC 2.7.1.173
   ATP + Nicotinate D-ribonucleoside => ADP + H+ + Nicotinate D-ribonucleotide  (cytosol)
   Genes: WP_034677216.1

4. 5'-nucleotidase, EC 3.1.3.5
   H2O + Nicotinate D-ribonucleotide => Phosphate + Nicotinate D-ribonucleoside  (cytosol)
   Genes: WP_034677216.1

Genes: WP_034677216.1, WP_063251249.1, WP_063251770.1, deoD